Organism: Brassica rapa
Source: MapMan bin assignment (PLAZA 5.0)

Genes assigned to this bin (2):
- BraA05t21911Z
- BraA03t13246Z

MapMan bin: Protein homeostasis > ubiquitin-proteasome system > membrane-associated protein degradation > ER-associated protein degradation (ERAD) > substrate processing > ubiquitin-binding adaptor (UFD3)
Identifier: 19.2.4.2.3.2
Parent bin: Protein homeostasis > ubiquitin-proteasome system > membrane-associated protein degradation > ER-associated protein degradation (ERAD) > substrate processing
